S-adenosyl-L-methionine biosynthesis in Naganishia liquefaciens

Class: Amino-acid biosynthesis. Proteins placed by automatic annotation (unreviewed entries).

Sub-pathway: S-adenosyl-L-methionine from L-methionine
Step 1 of 1: methionine adenosyltransferase (EC 2.5.1.6). Genes: NliqN6_4953 (A0A8H3TX68)
  L-methionine + ATP + H2O = S-adenosyl-L-methionine + phosphate + diphosphate [RHEA:21080]

Not placed at a step:
Other members. Genes: NliqN6_6521 (A0A8H3TZT6)
